Pathway: Cytoskeleton in muscle cells - Chondrus crispus (carragheen)
KEGG pathway ccp04820
Organism: Chondrus crispus (carragheen) (Eukaryotes > Plants > Red algae > Florideophyceae)
Derived from the reference map by orthology, which does not show that the pathway is active here.
Only part of this genome's gene assignments is listed here.
Class: Cellular Processes > Cell motility

## Genes
  CHC_T00008583001: AMP deaminase [K01490; EC 3.5.4.6]
  CHC_T00002703001: hypothetical protein [K01539; EC 7.2.2.13]
  CHC_T00009537001: Na+-ATPase [K01539; EC 7.2.2.13]
  CHC_T00008490001: enolase [K01689; EC 4.2.1.11]
  CHC_T00008696001: enolase [K01689; EC 4.2.1.11]
  CHC_T00009127001: enolase [K01689; EC 4.2.1.11]
  CHC_T00007333001: hypothetical protein [K19867]
